# Styrene degradation - Candidatus Competibacteraceae bacterium Lyne_18-Q3-R50-59_BATAC.383_cln
KEGG pathway cbly00643
Organism: Candidatus Competibacteraceae bacterium Lyne_18-Q3-R50-59_BATAC.383_cln (Prokaryotes > Bacteria > other Gammaproteobacteria > unclassified Gammaproteobacteria)
Genes are placed on KEGG's reference pathway by orthology. The organism may not use every step.
Only part of this genome's gene assignments is listed here.
Class: Metabolism > Xenobiotics biodegradation and metabolism

## Reactions
- Lactoyl-CoA => (S)-Lactate. Lactoyl-CoA + Acetate <=> (S)-Lactate + Acetyl-CoA (R05508, EC 2.8.3.1). Catalysed by propionate CoA-transferase: IPM89_07190.
